MapMan bin: Nucleotide metabolism > purines > phosphotransfers > guanylate kinase
Species: Glycine max
Database: MapMan bin assignment (MapMan store resource 533)
Identifier: 6.1.4.2
Parent bin: Nucleotide metabolism > purines > phosphotransfers

Genes assigned to this bin (6):
LOC100808931 LOC100814541 LOC100781406 LOC100809808 LOC100527163 LOC100812658
